Organism: Brevibacterium siliguriense. Proteins placed by automatic annotation (unreviewed entries).

Sub-pathway: iminoaspartate from L-aspartate (oxidase route)
Step 1 of 1: L-aspartate oxidase (EC 1.4.3.16). Genes: SAMN04489752_1379 (A0A1H1QYQ2)
  L-aspartate + O2 = iminosuccinate + H2O2 [RHEA:25876]

Sub-pathway: nicotinate D-ribonucleotide from nicotinate
Step 1 of 1: nicotinate phosphoribosyltransferase (EC 6.3.4.21). Genes: SAMN04489752_2976 (A0A1H1WIF8)
  5-phospho-alpha-D-ribose 1-diphosphate + nicotinate + ATP + H2O = nicotinate beta-D-ribonucleotide + ADP + phosphate + diphosphate [RHEA:36163]

Sub-pathway: quinolinate from L-kynurenine
Step 2 of 3: kynureninase (EC 3.7.1.3). Genes: kynU (SAMN04489752_0660, A0A1H1N8H5)
  L-kynurenine + H2O = anthranilate + L-alanine + H(+) [RHEA:16813]
  3-hydroxy-L-kynurenine + H2O = 3-hydroxyanthranilate + L-alanine + H(+) [RHEA:25143]

Sub-pathway: quinolinate from iminoaspartate
Step 1 of 1: quinolinate synthase (EC 2.5.1.72). Genes: nadA (SAMN04489752_1380, A0A1H1QYY8)
  iminosuccinate + dihydroxyacetone phosphate = quinolinate + phosphate + 2 H2O + H(+) [RHEA:25888]

Sub-pathway: nicotinate D-ribonucleotide from quinolinate
Step 1 of 1: nicotinate-nucleotide diphosphorylase (carboxylating) (EC 2.4.2.19). Genes: SAMN04489752_1378 (A0A1H1R0D7)
  nicotinate beta-D-ribonucleotide + CO2 + diphosphate = quinolinate + 5-phospho-alpha-D-ribose 1-diphosphate + 2 H(+) [RHEA:12733]

Sub-pathway: deamido-NAD(+) from nicotinate D-ribonucleotide
Step 1 of 1: nicotinate-nucleotide adenylyltransferase (EC 2.7.7.18). Genes: nadD (SAMN04489752_2450, A0A1H1UV16)
  nicotinate beta-D-ribonucleotide + ATP + H(+) = deamido-NAD(+) + diphosphate [RHEA:22860]

Sub-pathway: NAD(+) from deamido-NAD(+) (ammonia route)
Step 1 of 1: NAD(+) synthase (EC 6.3.1.5). Genes: nadE (SAMN04489752_2091, A0A1H1TLR4)
  deamido-NAD(+) + NH4(+) + ATP = AMP + diphosphate + NAD(+) + H(+) [RHEA:21188]

Pathway: NAD(+) biosynthesis (cofactor biosynthesis) in Brevibacterium siliguriense.
